PlantSEED subsystem: Callose biosynthesis

Organism: Oryza glaberrima. PlantSEED functional roles with their genes and reactions; genes were assigned by protein similarity to curated Arabidopsis enzymes.

Callose synthase (EC 2.4.1.34)
  genes: ORGLA01G0403300, ORGLA02G0094800, ORGLA02G0337000, LOC127766746 (ORGLA03G0013000), ORGLA03G0020100, ORGLA06G0287400
  UDP => UDP-GLUCOSE

Class: Cell wall

MetaCyc pathways covered: 1,3-β-D-glucan biosynthesis